Arginine and proline metabolism - Treponema medium
KEGG pathway tmed00330
Organism: Treponema medium (Prokaryotes > Bacteria > Spirochaetota > Treponema)
Genes are placed on KEGG's reference pathway by orthology. The organism may not use every step.
Class: Metabolism > Amino acid metabolism

## Reactions
N4-Acetylaminobutanal => 4-Acetamidobutanoate. N4-Acetylaminobutanal + NAD+ + H2O <=> 4-Acetamidobutanoate + NADH + H+ (R05050, EC 1.2.1.3). Catalysed by aldehyde dehydrogenase (NAD+): DWB79_00440.
L-Arginine <=> Guanidinoacetate. L-Arginine + Glycine <=> L-Ornithine + Guanidinoacetate (R00565, EC 2.1.4.1). Catalysed by glycine amidinotransferase: DWB79_06760.
L-Ornithine => Putrescine. L-Ornithine <=> Putrescine + CO2 (R00670, EC 4.1.1.17). Catalysed by ornithine decarboxylase: DWB79_05220.
4-Aminobutanoate => 4-Guanidinobutanoate. L-Arginine + 4-Aminobutanoate <=> L-Ornithine + 4-Guanidinobutanoate (R01989, EC 2.1.4.1). Catalysed by glycine amidinotransferase: DWB79_06760.
4-Aminobutyraldehyde => 4-Aminobutanoate. 4-Aminobutyraldehyde + NADP+ + H2O <=> 4-Aminobutanoate + NADPH + H+ (R01986, EC 1.2.1.3). Catalysed by aldehyde dehydrogenase (NAD+): DWB79_00440.
4-Aminobutyraldehyde => 4-Aminobutanoate. 4-Aminobutyraldehyde + NAD+ + H2O <=> 4-Aminobutanoate + NADH + H+ (R02549, EC 1.2.1.3). Catalysed by aldehyde dehydrogenase (NAD+): DWB79_00440.
